Organism: Beta vulgaris
Source: MapMan bin assignment (PLAZA 5.0)

Genes assigned to this bin (1):
- EL10Ac3g07189

MapMan bin: Redox homeostasis > ascorbate-based redox regulation > ascorbate metabolism > L-galactose biosynthesis pathway > L-galactono-1,4-lactone dehydrogenase (GLDH)
Identifier: 10.5.6.1.8
Parent bin: Redox homeostasis > ascorbate-based redox regulation > ascorbate metabolism > L-galactose biosynthesis pathway
